Chlorocyclohexane and chlorobenzene degradation in Kazachstania africana (strain ATCC 22294 / BCRC 22015 / CBS 2517 / CECT 1963 / NBRC 1671 / NRRL Y-8276)
Subsystem of Path2Models BMID000000142224, a genome-scale metabolic model of Kazachstania africana (strain ATCC 22294 / BCRC 22015 / CBS 2517 / CECT 1963 / NBRC 1671 / NRRL Y-8276). It holds 2 reactions and 1 gene.
The model assigns no subsystems; reactions are grouped by the KEGG pathway of their KEGG reaction, so a group may be only a fragment of its pathway. Arrows are two-way because the pipeline did not curate directions.

1. 4-carboxymethylenebut-2-en-4-olide lactonohydrolase, EC 3.1.1.45
   H2O + 2,5-dichloro-trans-dienelactone <=> H(+) + 2,5-dichloro-4-oxohex-2-enedioate(2-)  (intracellular)
   Genes: KAFR0F02910 [KAFR_0F02910]

2. R05511, EC 3.1.1.45
   H2O + cis-2-chloro-4-carboxylatomethylenebut-2-en-1,4-olide <=> H(+) + 2-chloromaleylacetate  (intracellular)
   Genes: KAFR0F02910 [KAFR_0F02910]